# Prolactin signaling pathway - Symphalangus syndactylus (siamang)
KEGG pathway ssyn04917
Organism: Symphalangus syndactylus (siamang) (Eukaryotes > Animals > Mammals > Primates)
Genes are placed on KEGG's reference pathway by orthology. The organism may not use every step.
Class: Organismal Systems > Endocrine system

Interactions and regulation (reference wiring, genes placed by orthology)
  PRL activates PRLR.
  PRLR activates JAK2.
  JAK2 activates SHC1 group (SHC1, SHC2, SHC3, SHC4).
  SHC1 group activates SRC and GRB2.
  SRC activates PIK3CD group (PIK3CD, PIK3CB, PIK3CA, PIK3R2, PIK3R1, PIK3R3).
  PIK3CD group activates Phosphatidylinositol-3,4,5-trisphosphate.
  Phosphatidylinositol-3,4,5-trisphosphate activates AKT3/AKT2/AKT1.
  AKT3/AKT2/AKT1 inhibits FOXO3 by phosphorylation.
  FOXO3 induces expression of GALT.
  GRB2 activates SOS1/SOS2.
  SOS1/SOS2 activates HRAS/KRAS/NRAS.
  HRAS/KRAS/NRAS activates RAF1 and MAPK8/MAPK9/MAPK10.
  MAPK8/MAPK9/MAPK10 activates MAPK12 group (MAPK12, MAPK11, MAPK13, MAPK14).
  MAPK12 group activates MAPK1/MAPK3.
  MAPK1/MAPK3 indirectly activates FOS.
  FOS induces expression of CCND1.
  RAF1 activates MAP2K1/MAP2K2 by phosphorylation.
  RAF1 activates PIK3CD group.
  RAF1 activates Phosphatidylinositol-3,4,5-trisphosphate.
  AKT3/AKT2/AKT1 inhibits GSK3B by phosphorylation.
  GSK3B inhibits CCND1 by phosphorylation.
  MAP2K1/MAP2K2 activates MAPK1/MAPK3 by phosphorylation.
  JAK2 activates STAT1 group (STAT1, STAT3, STAT5A, STAT5B).
  STAT1 group induces expression of CCND1, CISH, TNFSF11, ELF5, CSN2, LHCGR, ESR1/ESR2, IRF1, TH, PRLR, SLC2A2, GCK and CCND2.
  CISH inhibits PRLR.
  SOCS1 group (SOCS1, SOCS2, SOCS3, SOCS4, SOCS5, SOCS7, SOCS6) inhibits JAK2 and STAT1 group.
  TNFSF11 activates TNFRSF11A.
  TNFRSF11A indirectly activates NFKB1/RELA.
  NFKB1/RELA induces expression of CCND1.
  CGA/LHB activates LHCGR.
  LHCGR indirectly activates CYP17A1.

Genes
  TH (129490748): tyrosine 3-monooxygenase [K00501; EC 1.14.16.2]
  CYP17A1 (129466716): steroid 17alpha-monooxygenase / 17alpha-hydroxyprogesterone deacetylase [K00512; EC 1.14.14.19, 1.14.14.32]
  PIK3CD (129472333): (RefSeq) phosphatidylinositol 4,5-bisphosphate 3-kinase catalytic subunit delta isoform isoform X3 [K00922; EC 2.7.1.153]
  PIK3CB (129491246): (RefSeq) phosphatidylinositol 4,5-bisphosphate 3-kinase catalytic subunit beta isoform isoform X1 [K00922; EC 2.7.1.153]
  PIK3CA (134733102): (RefSeq) phosphatidylinositol 4,5-bisphosphate 3-kinase catalytic subunit alpha isoform isoform X1 [K00922; EC 2.7.1.153]
  GALT (129490232): UDPglucose--hexose-1-phosphate uridylyltransferase [K00965; EC 2.7.7.12]
  NFKB1 (129492054): nuclear factor NF-kappa-B p105 subunit [K02580]
  PIK3R2 (129460949): (RefSeq) phosphatidylinositol 3-kinase regulatory subunit beta [K02649]
  PIK3R1 (129467232): (RefSeq) phosphatidylinositol 3-kinase regulatory subunit alpha isoform X1 [K02649]
  PIK3R3 (129469116): (RefSeq) phosphatidylinositol 3-kinase regulatory subunit gamma isoform X1 [K02649]
  HRAS (129471483): (RefSeq) GTPase HRas isoform X2 [K02833]
  GSK3B (129471539): glycogen synthase kinase 3 beta [K03083; EC 2.7.11.26]
  SOS1 (129463149): son of sevenless [K03099]
  SOS2 (129487914): son of sevenless [K03099]
  LHCGR (129462115): lutropin-choriogonadotropic hormone receptor [K04248]
  GRB2 (129461542): (RefSeq) growth factor receptor-bound protein 2 isoform X1 [K04364]
  RAF1 (129471104): RAF proto-oncogene serine/threonine-protein kinase [K04366; EC 2.7.11.1]
  MAP2K1 (129482364): mitogen-activated protein kinase kinase 1 [K04368; EC 2.7.12.2]
  MAP2K2 (129466637): mitogen-activated protein kinase kinase 2 [K04369; EC 2.7.12.2]
  MAPK1 (129467682): mitogen-activated protein kinase 1/3 [K04371; EC 2.7.11.24]
  MAPK3 (129492526): mitogen-activated protein kinase 1/3 [K04371; EC 2.7.11.24]
  FOS (129487641): (RefSeq) protein C-Fos isoform X1 [K04379]
  MAPK8 (129480890): mitogen-activated protein kinase 8/9/10 (c-Jun N-terminal kinase) [K04440; EC 2.7.11.24]
  MAPK9 (129485903): mitogen-activated protein kinase 8/9/10 (c-Jun N-terminal kinase) [K04440; EC 2.7.11.24]
  MAPK10 (129492160): mitogen-activated protein kinase 8/9/10 (c-Jun N-terminal kinase) [K04440; EC 2.7.11.24]
  MAPK12 (129468569): p38 MAP kinase [K04441; EC 2.7.11.24]
  MAPK11 (129468570): p38 MAP kinase [K04441; EC 2.7.11.24]
  MAPK13 (129473645): p38 MAP kinase [K04441; EC 2.7.11.24]
  MAPK14 (129473646): p38 MAP kinase [K04441; EC 2.7.11.24]
  JAK2 (129490428): Janus kinase 2 [K04447; EC 2.7.10.2]
  AKT3 (129458783): RAC serine/threonine-protein kinase [K04456; EC 2.7.11.1]
  AKT2 (129466472): RAC serine/threonine-protein kinase [K04456; EC 2.7.11.1]
  AKT1 (129487386): RAC serine/threonine-protein kinase [K04456; EC 2.7.11.1]
  CCND1 (129478909): G1/S-specific cyclin-D1 [K04503]
  STAT3 (129469416): signal transducer and activator of transcription 3 [K04692]
  SOCS1 (129462625): suppressor of cytokine signaling 1 [K04694]
  SOCS2 (129460043): suppressor of cytokine signaling 2 [K04695]
  SOCS3 (129462511): suppressor of cytokine signaling 3 [K04696]
  SOCS4 (129487862): suppressor of cytokine signaling 4 [K04697]
  SOCS5 (129461758): suppressor of cytokine signaling 5 [K04698]
  SOCS7 (129469524): suppressor of cytokine signaling 6/7 [K04699]
  SOCS6 (129491973): suppressor of cytokine signaling 6/7 [K04699]
  CISH (129481327): cytokine inducible SH2-containing protein [K04701]
  RELA (129469920): transcription factor p65 [K04735]
  PRLR (129464596): prolactin receptor [K05081]
  TNFRSF11A (129488118): tumor necrosis factor receptor superfamily member 11A [K05147]
  PRL (129473412): prolactin [K05439]
  TNFSF11 (129463521): tumor necrosis factor ligand superfamily member 11 [K05473]
  SRC (129474246): (RefSeq) proto-oncogene tyrosine-protein kinase Src isoform X1 [K05704; EC 2.7.10.2]
  SHC1 (134734366): SHC-transforming protein 1 [K06279]
  SLC2A2 (134733057): MFS transporter, SP family, solute carrier family 2 (facilitated glucose transporter), member 2 [K07593]
  KRAS (129483245): (RefSeq) GTPase KRas [K07827]
  NRAS (134734188): (RefSeq) GTPase NRas [K07828]
  LHB (129459903): lutropin subunit beta [K08521]
  CGA (129470421): glycoprotein hormones alpha chain [K08522]
  ESR1 (129475457): estrogen receptor alpha [K08550]
  ESR2 (129487780): estrogen receptor beta [K08551]
  FOXO3 (129471722): forkhead box protein O3 [K09408]
  IRF1 (129493356): interferon regulatory factor 1 [K09444]
  CCND2 (129483515): G1/S-specific cyclin-D2 [K10151]
  STAT1 (129488190): signal transducer and activator of transcription 1 [K11220]
  STAT5A (129469972): signal transducer and activator of transcription 5A [K11223]
  STAT5B (129469974): signal transducer and activator of transcription 5B [K11224]
  GCK (129489968): glucokinase [K12407; EC 2.7.1.2]
  ELF5 (129484254): E74-like factor 5 [K17101]
  CSN2 (129491737): beta-casein [K17107]
  SHC2 (129465500): SHC-transforming protein 2 [K17447]
  SHC3 (129479239): SHC-transforming protein 3 [K17448]
  SHC4 (129482743): SHC-transforming protein 4 [K17449]
